# Mitogen-activated protein kinase 11 (Mitogen-activated protein kinase p38b, p38b, UniProt O61443)

Organism: Drosophila melanogaster
EC: 2.7.11.24

## Regulation
Calcium activates (+) Mitogen-activated protein kinase 11
Mitogen-activated protein kinase 11 activates (+) Cyclic AMP-responsive element-binding protein 1

## Function
Kinase involved in dpp signal transduction pathway in the process of wing morphogenesis when the levels of dpp are enhanced or inhibited. May down-regulate insect immunity gene expression after prolonged infection.